Fatty acid biosynthesis in Sulfuriferula multivorans

Class: Lipid metabolism. Proteins placed by automatic annotation (unreviewed entries).

Member: enoyl-[acyl-carrier-protein] reductase (NADH) (EC 1.3.1.9). Genes: SFMTTN_0827 (A0A401JBK6)
  a 2,3-saturated acyl-[ACP] + NAD(+) = a (2E)-enoyl-[ACP] + NADH + H(+) [RHEA:10240]
Member: beta-ketoacyl-[acyl-carrier-protein] synthase III (EC 2.3.1.180). Genes: fabH (SFMTTN_2916, A0A401JZK0)
  malonyl-[ACP] + acetyl-CoA + H(+) = 3-oxobutanoyl-[ACP] + CO2 + CoA [RHEA:12080]
Member: 3-oxoacyl-[acyl-carrier-protein] reductase (EC 1.1.1.100). Genes: SFMTTN_2918 (A0A401JZD5)
  a (3R)-hydroxyacyl-[ACP] + NADP(+) = a 3-oxoacyl-[ACP] + NADPH + H(+) [RHEA:17397]
Member: beta-ketoacyl-[acyl-carrier-protein] synthase I (EC 2.3.1.41); beta-ketoacyl-[acyl-carrier-protein] synthase II (EC 2.3.1.179). Genes: SFMTTN_2920 (A0A401JYT3)
  a fatty acyl-[ACP] + malonyl-[ACP] + H(+) = a 3-oxoacyl-[ACP] + holo-[ACP] + CO2 [RHEA:22836]
  (9Z)-hexadecenoyl-[ACP] + malonyl-[ACP] + H(+) = 3-oxo-(11Z)-octadecenoyl-[ACP] + holo-[ACP] + CO2 [RHEA:55040]
Other members. Genes: SFMTTN_1467 (A0A401JDL3), acpP (SFMTTN_2919, A0A401JYS2)
